Metabolism and regulation

Organism: Oryza brachyantha
Source: Plant Reactome R-OBR-2744345; GO: metabolic process (GO:0008152)

Inferred computationally, by protein orthology, from the curated rice pathway; names of forms and residue numbers follow that pathway's proteins.

Child pathways:
- Generation of precursor metabolites and energy
- Amino acid metabolism
- Amine and polyamine biosynthesis
- Carbohydrate metabolism
- Cofactor biosyntheses
- Detoxification
- Hormone signaling, transport, and metabolism
- Secondary metabolism
- Fatty acid and lipid metabolism
- Inorganic nutrients metabolism
- Nucleotide metabolism
- Photorespiration

Members (sub-pathways included) (967): CYN, LOC102699468, LOC102699594, LOC102699692, LOC102699763, LOC102699776, LOC102699828, LOC102699936, LOC102700051, LOC102700091, LOC102700125, LOC102700209, LOC102700244, LOC102700254, LOC102700277, LOC102700420, LOC102700575, LOC102700661, LOC102700677, LOC102700703, LOC102700729, LOC102700736, LOC102700774, LOC102700795, LOC102700821, LOC102700875, LOC102700879, LOC102700895, LOC102700932, LOC102701025, LOC102701032, LOC102701119, LOC102701141, LOC102701234, LOC102701256, LOC102701309, LOC102701324, LOC102701346, LOC102701360, LOC102701445, LOC102701486, LOC102701536, LOC102701789, LOC102701976, LOC102702020, LOC102702040, LOC102702089, LOC102702163, LOC102702265, LOC102702310, LOC102702411, LOC102702468, LOC102702481, LOC102702503, LOC102702530, LOC102702580, LOC102702604, LOC102702612, LOC102702719, LOC102702736, LOC102702761, LOC102702768, LOC102702847, LOC102702855, LOC102702912, LOC102702924, LOC102702958, LOC102702964, LOC102703015, LOC102703036, LOC102703068, LOC102703113, LOC102703136, LOC102703388, LOC102703436, LOC102703441, LOC102703534, LOC102703542, LOC102703547, LOC102703657, LOC102703697, LOC102703771, LOC102703817, LOC102703836, LOC102703837, LOC102704015, LOC102704100, LOC102704165, LOC102704289, LOC102704318, LOC102704348, LOC102704350, LOC102704595, LOC102704634, LOC102704635, LOC102704673, LOC102704710, LOC102704814, LOC102704931, LOC102705053, LOC102705067, LOC102705162, LOC102705298, LOC102705320, LOC102705353, LOC102705461, LOC102705482, LOC102705484, LOC102705625, LOC102705693, LOC102705727, LOC102705735, LOC102705736, LOC102705851, LOC102705889, LOC102705920, LOC102705922, LOC102705928, LOC102706067, LOC102706138, LOC102706217, LOC102706275, LOC102706281, LOC102706376, LOC102706395, LOC102706407, LOC102706447, LOC102706500, LOC102706554, LOC102706602, LOC102706616, LOC102706647, LOC102706733, LOC102706758, LOC102706787, LOC102706854, LOC102706989, LOC102707007, LOC102707010, LOC102707013, LOC102707030, LOC102707041, LOC102707070, LOC102707073, LOC102707076, LOC102707102, LOC102707174, LOC102707309, LOC102707339, LOC102707349, LOC102707373, LOC102707421, LOC102707423, LOC102707430, LOC102707583, LOC102707619, LOC102707693, LOC102707716, LOC102707729, LOC102707745, LOC102707750, LOC102707756, LOC102707764, LOC102707817, LOC102707869, LOC102707895, LOC102707897, LOC102708024, LOC102708121, LOC102708142, LOC102708143, LOC102708196, LOC102708235, LOC102708325, LOC102708353, LOC102708364, LOC102708390, LOC102708391, LOC102708484, LOC102708549, LOC102708552, LOC102708599, LOC102708684, LOC102708758, LOC102708823, LOC102708867, LOC102708927, LOC102708989, LOC102709010, LOC102709026, LOC102709030, LOC102709077, LOC102709103, LOC102709159, LOC102709210, LOC102709270, LOC102709480, LOC102709503, LOC102709632, LOC102709699, LOC102709707, LOC102709708, LOC102709740, LOC102709745, LOC102709823, LOC102709828, LOC102709875, LOC102709919, LOC102710101, LOC102710124, LOC102710339, LOC102710341, LOC102710365, LOC102710422, LOC102710531, LOC102710536, LOC102710606, LOC102710831, LOC102710852, LOC102710859, LOC102710932, LOC102710968, LOC102710991, LOC102710997, LOC102711040, LOC102711053, LOC102711094, LOC102711108, LOC102711134, LOC102711148, LOC102711250, LOC102711318, LOC102711339, LOC102711347, LOC102711348, LOC102711503, LOC102711538, LOC102711546, LOC102711553, LOC102711628, LOC102711679, LOC102711681, LOC102711692, LOC102711693, LOC102711811, LOC102711895, LOC102711919, LOC102711985, LOC102712033, LOC102712073, LOC102712118, LOC102712170, LOC102712197, LOC102712203, LOC102712457, LOC102712494, LOC102712499, LOC102712512, LOC102712528, LOC102712566, LOC102712622, LOC102712734, LOC102712818, LOC102712836, LOC102712964, LOC102713049, LOC102713054, LOC102713107, LOC102713138, LOC102713175, LOC102713181, LOC102713236, LOC102713416, LOC102713448, LOC102713531, LOC102713566, LOC102713572, LOC102713632, LOC102713685, LOC102713713, LOC102713877, LOC102713915, LOC102713996, LOC102714105, LOC102714159, LOC102714193, LOC102714259, LOC102714404, LOC102714453, LOC102714462, LOC102714638, LOC102714651, LOC102714725, LOC102714808, LOC102714890, LOC102714983, LOC102715026, LOC102715072, LOC102715231, LOC102715318, LOC102715340, LOC102715352, LOC102715353, LOC102715467, LOC102715470, LOC102715494, LOC102715505, LOC102715531, LOC102715540, LOC102715627, LOC102715643, LOC102715719, LOC102715731, LOC102715732, LOC102715868, LOC102715903, LOC102715907, LOC102715915, LOC102716016, LOC102716120, LOC102716143, LOC102716180, LOC102716200, LOC102716303, LOC102716485, LOC102716663, LOC102716668, LOC102716755, LOC102716764, LOC102716793, LOC102716876, LOC102716936, LOC102716944, LOC102716971, LOC102717048, LOC102717122, LOC102717147, LOC102717250, LOC102717286, LOC102717310, LOC102717324, LOC102717361, LOC102717362, LOC102717384, LOC102717408, LOC102717517, LOC102717572, LOC102717580, LOC102717645, LOC102717673, LOC102717680, LOC102717718, LOC102717726, LOC102717735, LOC102717813, LOC102717889, LOC102717934, LOC102717970, LOC102717985, LOC102718101, LOC102718131, LOC102718142, LOC102718203, LOC102718204, LOC102718239, LOC102718369, LOC102718397, LOC102718424, LOC102718434, LOC102718549, LOC102718679, LOC102718722, LOC102718739, LOC102718771, LOC102718802, LOC102718939, LOC102718974, LOC102718997, LOC102719262, LOC102719342, LOC102719484, LOC102719522, LOC102719557, LOC102719590, LOC102719662, LOC102719670, LOC102719739, LOC102719793, LOC102719800, LOC102719903, LOC102719907, LOC102720087, LOC102720167, LOC102720229, LOC102720386, LOC102720403, LOC102720420, LOC102720457, LOC102720466, LOC102720556, LOC102720587, LOC102720634, LOC102720654, LOC102720678, LOC102720702, LOC102720746, LOC102720884, LOC102720892, LOC102721016, LOC102721106, LOC102721109, LOC102721181, LOC102721219, LOC102721295, LOC102721369, LOC102721453, LOC102721461, LOC102721469, LOC102721512, LOC102721517, LOC102721543, LOC102721565, LOC102721709, LOC102721718, LOC102721752, LOC102721837, LOC102721898, LOC102721900, LOC102722028, LOC102722062, LOC102722085, LOC102722159, LOC102722194, LOC102722208, LOC102722253, LOC102722319, LOC102722418, LOC102722488, LOC102722715, LOC102723000, LOC102723026, LOC102723028, LOC102723074, LOC102723079, LOC107303631, LOC107304055, OB0044G10130, OB0054G10070, OB0073G10020, OB0088G10030, OB0131G10050, OB0141G10020, OB01G10400, OB01G11190, OB01G11730, OB01G13810, OB01G14240, OB01G15690, OB01G16000, OB01G16380, OB01G16760, OB01G17720, OB01G18110, OB01G18120, OB01G18270, OB01G18620, OB01G19120, OB01G19380, OB01G20310, OB01G21260, OB01G21800, OB01G21880, OB01G21900, OB01G22020, OB01G23310, OB01G23380, OB01G23480, OB01G23500, OB01G24640, OB01G25690, OB01G29320, OB01G29940, OB01G32850, OB01G33450, OB01G33700, OB01G34450, OB01G35190, OB01G35470, OB01G35870, OB01G35900, OB01G36530, OB01G36630, OB01G37210, OB01G37470, OB01G37540, OB01G37710, OB01G37760, OB01G38140, OB01G38310, OB01G38810, OB01G38870, OB01G39100, OB01G39870, OB01G40050, OB01G40150, OB01G41180, OB01G41290, OB01G42020, OB01G42690, OB01G43070, OB01G43330, OB01G43840, OB01G44510, OB01G46210, OB01G46300, OB01G48560, OB01G50740, OB01G51590, OB01G51700, OB01G52220, OB01G52590, OB01G52630, OB01G52920, OB01G53940, OB01G54490, OB0263G10020, OB02G10410, OB02G10500, OB02G11420, OB02G11900, OB02G12360, OB02G12580, OB02G13020, OB02G14340, OB02G14430, OB02G14490, OB02G14710, OB02G14780, OB02G14820, OB02G15160, OB02G15470, OB02G16110, OB02G17100, OB02G17370, OB02G17400, OB02G18080, OB02G19840, OB02G20790, OB02G23320, OB02G24260, OB02G25740, OB02G26660, OB02G27720, OB02G29230, OB02G32080, OB02G32100, OB02G32200, OB02G32560, OB02G33330, OB02G33340, OB02G33680, OB02G34210, OB02G35230, OB02G35490, OB02G35570, OB02G36060, OB02G36340, OB02G36370, OB02G36470, OB02G36570, OB02G37260, OB02G37420, OB02G38210, OB02G39190, OB02G39280, OB02G39290, OB02G39380, OB02G39510, OB02G40580, OB02G40940, OB02G42790, OB02G43280, OB02G43610, OB02G44040, OB02G45310, OB03G10480, OB03G10970, OB03G11340, OB03G11420, OB03G12010, OB03G12630, OB03G12710, OB03G12920, OB03G13540, OB03G15930, OB03G16010, OB03G16270, OB03G16310, OB03G16390, OB03G16510, OB03G17240, OB03G19150, OB03G19560, OB03G19900, OB03G19970, OB03G20850, OB03G21010, OB03G21150, OB03G21740, OB03G21830, OB03G23210, OB03G23460, OB03G23620, OB03G24470, OB03G24480, OB03G24570, OB03G24590, OB03G25460, OB03G26140, OB03G26390, OB03G26470, OB03G27440, OB03G29160, OB03G29260, OB03G30740, OB03G31330, OB03G32590, OB03G33180, OB03G33750, OB03G34660, OB03G35230, OB03G36230, OB03G36240, OB03G36250, OB03G36480, OB03G38150, OB03G38830, OB03G38850, OB03G39800, OB03G40140, OB03G40300, OB03G40320, OB03G41330, OB03G41740, OB03G41970, OB03G43250, OB03G43510, OB03G43790, OB03G44310, OB03G44570, OB03G44810, OB03G45190, OB03G46330, OB03G46420, OB03G46550, OB03G47290, OB03G48000, OB03G48860, OB04G10120, OB04G10740, OB04G10750, OB04G11970, OB04G12080, OB04G13620, OB04G14290, OB04G15560, OB04G15930, OB04G15980, OB04G17280, OB04G17750, OB04G18080, OB04G18700, OB04G21320, OB04G21380, OB04G21390, OB04G21500, OB04G22560, OB04G24740, OB04G25930, OB04G25950, OB04G27000, OB04G27330, OB04G27500, OB04G27900, OB04G29050, OB04G29410, OB04G29420, OB04G29940, OB04G31880, OB04G32350, OB04G32760, OB04G34730, OB04G37650, OB05G10410, OB05G11580, OB05G12060, OB05G12070, OB05G12930, OB05G13370, OB05G14470, OB05G15710, OB05G20110, OB05G20180, OB05G20210, OB05G22280, OB05G23280, OB05G24060, OB05G24390, OB05G25140, OB05G25230, OB05G26080, OB05G26300, OB05G27370, OB05G27650, OB05G28810, OB05G28850, OB05G28970, OB05G30280, OB05G30440, OB05G30510, OB05G31080, OB05G31370, OB05G31530, OB05G31640, OB05G32240, OB05G32630, OB05G32790, OB05G33030, OB05G33230, OB05G33320, OB05G34140, OB05G34190, OB05G34360, OB05G35460, OB06G10850, OB06G11140, OB06G11610, OB06G11890, OB06G11980, OB06G12050, OB06G12280, OB06G12570, OB06G13270, OB06G13760, OB06G14100, OB06G14570, OB06G14630, OB06G15160, OB06G15270, OB06G16080, OB06G16590, OB06G17620, OB06G17950, OB06G19140, OB06G19550, OB06G21220, OB06G21650, OB06G21700, OB06G21770, OB06G22920, OB06G23910, OB06G24890, OB06G25510, OB06G26530, OB06G26540, OB06G26550, OB06G26560, OB06G26570, OB06G28050, OB06G28450, OB06G28970, OB06G29010, OB06G30540, OB06G30830, OB06G31090, OB06G31600, OB06G33240, OB06G33930, OB07G10330, OB07G10590, OB07G12160, OB07G12530, OB07G12610, OB07G12900, OB07G13420, OB07G13760, OB07G14290, OB07G14330, OB07G14670, OB07G14750, OB07G14840, OB07G15070, OB07G15230, OB07G15250, OB07G16220, OB07G16240, OB07G16320, OB07G16550, OB07G17910, OB07G21810, OB07G22270, OB07G22430, OB07G22820, OB07G23550, OB07G23560, OB07G24340, OB07G24800, OB07G25290, OB07G25610, OB07G26370, OB07G26430, OB07G27540, OB07G27550, OB07G27680, OB07G27800, OB07G27900, OB07G28130, OB07G30560, OB07G32250, OB07G32810, OB07G32920, OB07G33000, OB08G10790, OB08G11580, OB08G11620, OB08G12180, OB08G12440, OB08G12700, OB08G12710, OB08G13450, OB08G13730, OB08G15430, OB08G15950, OB08G17220, OB08G17270, OB08G19550, OB08G20070, OB08G20190, OB08G20960, OB08G22000, OB08G22590, OB08G22910, OB08G23710, OB08G24710, OB08G24790, OB08G24890, OB08G25650, OB08G26920, OB08G27120, OB08G27630, OB08G28120, OB08G28210, OB08G28360, OB08G29170, OB08G29970, OB08G30010, OB08G30520, OB09G11440, OB09G12600, OB09G12790, OB09G14090, OB09G14780, OB09G15280, OB09G15450, OB09G15920, OB09G16090, OB09G16960, OB09G17060, OB09G17210, OB09G17310, OB09G18100, OB09G18250, OB09G18660, OB09G19040, OB09G19210, OB09G19310, OB09G21190, OB09G21500, OB09G22250, OB09G23280, OB09G23700, OB09G24090, OB09G24200, OB09G24220, OB09G24480, OB09G25640, OB09G25710, OB09G25720, OB09G26190, OB10G11370, OB10G12600, OB10G13530, OB10G14630, OB10G16260, OB10G16640, OB10G20590, OB10G21530, OB10G21640, OB10G22100, OB10G22690, OB10G23160, OB10G23410, OB10G23880, OB10G24410, OB10G24470, OB10G24860, OB10G24950, OB10G25120, OB10G25360, OB10G25920, OB10G26570, OB10G26810, OB10G26830, OB10G26850, OB11G10070, OB11G10760, OB11G11690, OB11G11950, OB11G12120, OB11G12130, OB11G12200, OB11G14570, OB11G15420, OB11G15530, OB11G19540, OB11G19990, OB11G20450, OB11G20520, OB11G21170, OB11G22140, OB11G22580, OB11G22590, OB11G22900, OB11G23810, OB11G24550, OB11G24760, OB11G25800, OB11G26720, OB11G26800, OB12G10250, OB12G10400, OB12G11030, OB12G12450, OB12G12610, OB12G12660, OB12G13220, OB12G14180, OB12G14810, OB12G15100, OB12G15530, OB12G17780, OB12G19370, OB12G20020, OB12G20210, OB12G21990, OB12G22380, OB12G23710, OB12G24590, OB12G24670, OB12G25120, OB12G25560, OB12G25910, OB12G26490, OB12G26990, PSD2, RBCS, pgi
Oryza sativa Japonica Group genes: CPK13, CPK5, RBOHE, RBOHF